Multi-process regulation > G-protein-dependent signalling > heterotrimeric G-protein complex
Dioscorea dumetorum, MapMan bin assignment (PLAZA 5.0)

Identifier: 27.9.2
Parent bin: Multi-process regulation > G-protein-dependent signalling
Child terms with annotated genes: Multi-process regulation > G-protein-dependent signalling > heterotrimeric G-protein complex > canonical component alpha (GPA) (2); Multi-process regulation > G-protein-dependent signalling > heterotrimeric G-protein complex > non-canonical component alpha (XLG) (4); Multi-process regulation > G-protein-dependent signalling > heterotrimeric G-protein complex > component beta (2); Multi-process regulation > G-protein-dependent signalling > heterotrimeric G-protein complex > component gamma (4)

Multi-process regulation > G-protein-dependent signalling > heterotrimeric G-protein complex > canonical component alpha (GPA) (2):
- DDU089G0005
- DDU565G0182

Multi-process regulation > G-protein-dependent signalling > heterotrimeric G-protein complex > non-canonical component alpha (XLG) (4):
DDU550G0935 DDU681G0044 DDU693G0382 DDU389G0100

Multi-process regulation > G-protein-dependent signalling > heterotrimeric G-protein complex > component beta (2):
DDU693G0415, DDU679G0020

Multi-process regulation > G-protein-dependent signalling > heterotrimeric G-protein complex > component gamma (4):
DDU693G0358 DDU423G0016 DDU444G0199 DDU274G0415
